Organism: Synechococcus sp. PCC 11901
Source: CyanoCyc_PCC11901 (gene list; steps from MetaCyc) (computationally predicted pathway/genome database)

Steps:
1. L-homoserine + ATP => H+ + O-phospho-L-homoserine + ADP (EC 2.7.1.39)
2. O-phospho-L-homoserine + H2O => phosphate + L-threonine (EC 4.2.3.1)

Genes (3): FEK30_RS04500, FEK30_RS11205, FEK30_RS05490

The pathway described above is: L-threonine biosynthesis

Identifier: HOMOSER-THRESYN-PWY
Pathway class: L-threonine Biosynthesis
Part of: superpathway of L-isoleucine biosynthesis I; superpathway of L-lysine, L-threonine and L-methionine biosynthesis II; superpathway of L-threonine biosynthesis
Linked pathways: L-threonine -> L-isoleucine biosynthesis I (from threonine); L-homoserine -> L-homoserine biosynthesis
Expected taxonomic range: Archaea; Fungi; Bacteria; Viridiplantae
